# Nucleotide metabolism > purines > extracellular ATP > apyrase (APY)

Organism: Petunia axillaris
Source: MapMan bin assignment (PLAZA 5.0)

Genes assigned to this bin (1):
- Peaxi162Scf00222g00822

Identifier: 6.1.6.2
Parent bin: Nucleotide metabolism > purines > extracellular ATP
